L-phenylalanine biosynthesis in Mucor lusitanicus CBS 277.49

Class: Amino-acid biosynthesis. Proteins placed by automatic annotation (unreviewed entries).

Sub-pathway: phenylpyruvate from prephenate
Step 1 of 1: prephenate dehydratase (EC 4.2.1.51); chorismate mutase (EC 5.4.99.5). Genes: MUCCIDRAFT_183728 (A0A162QS28)
  prephenate + H(+) = 3-phenylpyruvate + CO2 + H2O [RHEA:21648]
  chorismate = prephenate [RHEA:13897]
